IMP biosynthesis via salvage pathway in Salirhabdus euzebyi

Class: Purine metabolism. Proteins placed by automatic annotation (unreviewed entries).

Sub-pathway: IMP from hypoxanthine
Step 1 of 1: hypoxanthine phosphoribosyltransferase (EC 2.4.2.8). Genes: HNQ94_003760 (A0A841QAE9)
  IMP + diphosphate = hypoxanthine + 5-phospho-alpha-D-ribose 1-diphosphate [RHEA:17973]
  GMP + diphosphate = guanine + 5-phospho-alpha-D-ribose 1-diphosphate [RHEA:25424]
